Selenocompound metabolism - Streptomyces pluripotens
KEGG pathway splu00450
Organism: Streptomyces pluripotens (Prokaryotes > Bacteria > Actinomycetota > Streptomyces)
Projected from a reference pathway through KEGG orthologs, so not all of it need apply to this organism.
Class: Metabolism > Metabolism of other amino acids

## Reactions
  L-Selenocysteine => L-Alanine + Hydrogen selenide. L-Selenocysteine + Reduced acceptor <=> Hydrogen selenide + L-Alanine + Acceptor (R03599, EC 4.4.1.16). Catalysed by cysteine desulfurase / selenocysteine lyase: LK06_006445.
  Selenate => Adenylyl selenate. ATP + Selenate <=> Diphosphate + Adenylyl selenate (R04929, EC 2.7.7.4). Catalysed by sulfate adenylyltransferase subunit 1: LK06_026820; sulfate adenylyltransferase subunit 2: LK06_026825.
  Se-Methyl-L-selenocysteine => Methaneselenol. Se-Methyl-L-selenocysteine + H2O <=> Pyruvate + Ammonia + Methaneselenol (R09366, EC 4.4.1.1). Catalysed by cystathionine gamma-lyase: LK06_016010.
  L-Selenocysteine => L-Selenocystathionine. O-Phosphorylhomoserine + L-Selenocysteine <=> L-Selenocystathionine + Orthophosphate (R04944, EC 2.5.1.48). Catalysed by cystathionine gamma-synthase: LK06_020885.
  Selenohomocysteine => L-Selenomethionine. Selenohomocysteine + 5-Methyltetrahydropteroyltri-L-glutamate <=> L-Selenomethionine + Tetrahydropteroyltri-L-glutamate (R09365, EC 2.1.1.13). Catalysed by 5-methyltetrahydrofolate--homocysteine methyltransferase: LK06_005090.
  L-Selenomethionine => Methaneselenol. L-Selenomethionine + H2O <=> Methaneselenol + Ammonia + 2-Oxobutanoate (R04770, EC 4.4.1.1, 4.4.1.11). Catalysed by cystathionine gamma-lyase: LK06_016010; methionine-gamma-lyase: LK06_002880.
  L-Selenomethionine => Selenomethionyl-tRNA(Met). ATP + L-Selenomethionine + tRNA(Met) <=> AMP + Diphosphate + Selenomethionyl-tRNA(Met) (R04773, EC 6.1.1.10). Catalysed by methionyl-tRNA synthetase: LK06_015250.
  L-Selenocysteine => L-Selenocystathionine. O-Succinyl-L-homoserine + L-Selenocysteine <=> L-Selenocystathionine + Succinate (R04946, EC 2.5.1.48). Catalysed by cystathionine gamma-synthase: LK06_020885.
  Selenite => Hydrogen selenide. Hydrogen selenide + 3 NADP+ + 3 H2O <=> Selenite + 3 NADPH + 5 H+ (R03596, EC 1.8.1.9). Catalysed by thioredoxin reductase (NADPH): LK06_015860.
  Methylselenic acid => Methaneselenol. 2 NADPH + 2 H+ + Methylselenic acid <=> 2 NADP+ + 2 H2O + Methaneselenol (R09372, EC 1.8.1.9). Catalysed by thioredoxin reductase (NADPH): LK06_015860.
